A KEGG organism pathway
Organism: Methanoculleus receptaculi (Prokaryotes > Archaea > Methanobacteriota > Methanoculleus)
Derived from the reference map by orthology, which does not show that the pathway is active here.

## Reaction sequence 1
(1) Phosphoenolpyruvate + CO2 => Oxaloacetate. Orthophosphate + Oxaloacetate <=> H2O + Phosphoenolpyruvate + CO2 (R00345, EC 4.1.1.31). Catalysed by phosphoenolpyruvate carboxylase: ppcA (R6Y96_03505).
(2) Oxaloacetate <=> (S)-Malate. (S)-Malate + NAD+ <=> Oxaloacetate + NADH + H+ (R00342, EC 1.1.1.37). Catalysed by malate dehydrogenase: R6Y96_01755, R6Y96_05845.

## Further reactions
Pyruvate <=> Acetyl-CoA. 2 Reduced ferredoxin + Acetyl-CoA + CO2 + 2 H+ <=> 2 Oxidized ferredoxin + Pyruvate + CoA (R01196, EC 1.2.7.1, 1.2.7.11). Catalysed by pyruvate ferredoxin oxidoreductase alpha subunit: R6Y96_01400, R6Y96_09380; pyruvate ferredoxin oxidoreductase beta subunit: R6Y96_01395, R6Y96_09385; pyruvate ferredoxin oxidoreductase delta subunit: R6Y96_01410, R6Y96_09375; pyruvate ferredoxin oxidoreductase gamma subunit: R6Y96_01405, R6Y96_09370; 2-oxoglutarate/2-oxoacid ferredoxin oxidoreductase subunit alpha: R6Y96_00485, R6Y96_04700; 2-oxoglutarate/2-oxoacid ferredoxin oxidoreductase subunit beta: R6Y96_00490, R6Y96_04705.
Enzyme N6-(dihydrolipoyl)lysine <=> Enzyme N6-(lipoyl)lysine. Enzyme N6-(dihydrolipoyl)lysine + NAD+ <=> Enzyme N6-(lipoyl)lysine + NADH + H+ (R07618, EC 1.8.1.4). Catalysed by dihydrolipoyl dehydrogenase: R6Y96_10150.
Pyruvate <=> Phosphoenolpyruvate. ATP + Pyruvate + H2O <=> AMP + Phosphoenolpyruvate + Orthophosphate (R00199, EC 2.7.9.2). Catalysed by pyruvate, water dikinase: ppsA (R6Y96_08925).
Phosphoenolpyruvate => Pyruvate. ATP + Pyruvate <=> ADP + Phosphoenolpyruvate (R00200, EC 2.7.1.40). Catalysed by pyruvate kinase: pyk (R6Y96_10280).
Acetyl phosphate => Acetate. Acetyl phosphate + H2O <=> Acetate + Orthophosphate (R00317, EC 3.6.1.7). Catalysed by acylphosphatase: R6Y96_06215.
Acetate <=> Acetyl adenylate. ATP + Acetate <=> Diphosphate + Acetyl adenylate (R00316, EC 6.2.1.1). Catalysed by acetyl-CoA synthetase: acs (R6Y96_05760), R6Y96_07845, R6Y96_08320.
Acetyl adenylate <=> Acetyl-CoA. Acetyl adenylate + CoA <=> AMP + Acetyl-CoA (R00236, EC 6.2.1.1). Catalysed by acetyl-CoA synthetase: acs, R6Y96_07845, R6Y96_08320.
Acetyl-CoA => Acetoacetyl-CoA. 2 Acetyl-CoA <=> CoA + Acetoacetyl-CoA (R00238, EC 2.3.1.9). Catalysed by acetyl-CoA C-acetyltransferase: R6Y96_01560.
Acetyl-CoA => (R)-2-Hydroxybutane-1,2,4-tricarboxylate. Acetyl-CoA + H2O + 2-Oxoglutarate <=> (R)-2-Hydroxybutane-1,2,4-tricarboxylate + CoA (R00271, EC 2.3.3.14). Catalysed by methanogen homocitrate synthase: R6Y96_02550.
Pyruvate => Oxaloacetate. ATP + Pyruvate + HCO3- <=> ADP + Orthophosphate + Oxaloacetate (R00344, EC 6.4.1.1). Catalysed by pyruvate carboxylase subunit A: R6Y96_06070; pyruvate carboxylase subunit B: oadA (R6Y96_06075).
Acetyl-CoA => alpha-Isopropylmalate. alpha-Isopropylmalate + CoA <=> Acetyl-CoA + 3-Methyl-2-oxobutanoic acid + H2O (R01213, EC 2.3.3.13). Catalysed by 2-isopropylmalate synthase: R6Y96_05120.
Phosphoenolpyruvate => Pyruvate. Nucleoside triphosphate + Pyruvate <=> NDP + Phosphoenolpyruvate (R02320, EC 2.7.1.40). Catalysed by pyruvate kinase: pyk.
(S)-Malate <=> Fumarate. (S)-Malate <=> Fumarate + H2O (R01082, EC 4.2.1.2). Catalysed by fumarate hydratase subunit alpha: R6Y96_04685; fumarate hydratase subunit beta: R6Y96_04690.
(R)-S-Lactoylglutathione => (R)-Lactate. (R)-S-Lactoylglutathione + H2O <=> Glutathione + (R)-Lactate (R01736, EC 3.1.2.6). Catalysed by hydroxyacylglutathione hydrolase: R6Y96_01070.

## Compounds on the reference map, across all species
Pyruvate; Acetyl-CoA; Acetate; Oxaloacetate; Succinate; Formate; Thiamin diphosphate; Phosphoenolpyruvate; Malonyl-CoA; Acetaldehyde; Fumarate; (S)-Malate; (S)-Lactate; Acetyl phosphate; (R)-Lactate; Acetoacetyl-CoA; (S)-Lactaldehyde; Ethanol; Methylglyoxal; (R)-Lactaldehyde; (R)-2-Hydroxybutane-1,2,4-tricarboxylate; (R)-2-Ethylmalate; alpha-Isopropylmalate; Acetylenedicarboxylate; (R)-S-Lactoylglutathione; 2-Hydroxyethylenedicarboxylate; 2-(alpha-Hydroxyethyl)thiamine diphosphate; Acetyl adenylate; 2-Propylmalate; Enzyme N6-(lipoyl)lysine; Enzyme N6-(dihydrolipoyl)lysine; [Dihydrolipoyllysine-residue acetyltransferase] S-acetyldihydrolipoyllysine

The pathway described above: Pyruvate metabolism - Methanoculleus receptaculi
KEGG pathway mrc00620
Class: Metabolism > Carbohydrate metabolism

## Modules complete in this genome
CAM (Crassulacean acid metabolism), dark (M00168)
Pyruvate oxidation, pyruvate => acetyl-CoA (M00307)

## Related pathways
Glycolysis / Gluconeogenesis; Citrate cycle (TCA cycle); Fatty acid biosynthesis; Alanine, aspartate and glutamate metabolism; Glycine, serine and threonine metabolism; Valine, leucine and isoleucine biosynthesis; Lysine biosynthesis; Glyoxylate and dicarboxylate metabolism; Propanoate metabolism; Butanoate metabolism; Nicotinate and nicotinamide metabolism
